# Biosynthesis of unsaturated fatty acids - Bradyrhizobium barranii subsp. barranii
KEGG pathway bban01040
Organism: Bradyrhizobium barranii subsp. barranii (Prokaryotes > Bacteria > Alphaproteobacteria > Bradyrhizobium)
Projected from a reference pathway through KEGG orthologs, so not all of it need apply to this organism.
Class: Metabolism > Lipid metabolism

Reactions:
* Palmitoyl-CoA => Hexadecanoic acid. Palmitoyl-CoA + H2O <=> CoA + Hexadecanoic acid (R01274, EC 3.1.2.2, 3.1.2.20, 3.1.2.-). Catalysed by acyl-CoA thioesterase I: J4G43_002095; acyl-CoA thioesterase II: tesB (J4G43_001345); acyl-CoA thioesterase: J4G43_013335.
* Stearoyl-CoA => Oleoyl-CoA. Stearoyl-CoA + 2 Ferrocytochrome b5 + Oxygen + 2 H+ <=> Oleoyl-CoA + 2 Ferricytochrome b5 + 2 H2O (R02222, EC 1.14.19.1). Catalysed by stearoyl-CoA desaturase (Delta-9 desaturase): J4G43_025245, J4G43_027590.
* Palmitoyl-CoA => Palmitoleoyl-CoA. Palmitoyl-CoA + 2 Ferrocytochrome b5 + Oxygen + 2 H+ <=> Palmitoleoyl-CoA + 2 Ferricytochrome b5 + 2 H2O (R12173, EC 1.14.19.1). Catalysed by stearoyl-CoA desaturase (Delta-9 desaturase): J4G43_025245, J4G43_027590.
